Organism: Pseudoalteromonas peptidolytica F12-50-A1. Proteins placed by automatic annotation (unreviewed entries).

Sub-pathway: AMP from ADP
Step 1 of 1: adenylate kinase (EC 2.7.4.3). Genes: adk (PPEP_a3859, A0A8I0MVJ7)
  AMP + ATP = 2 ADP [RHEA:12973]

Sub-pathway: AMP from adenine
Step 1 of 1: adenine phosphoribosyltransferase (EC 2.4.2.7). Genes: apt (PPEP_a1085, A0A8I0T370)
  AMP + diphosphate = 5-phospho-alpha-D-ribose 1-diphosphate + adenine [RHEA:16609]

Pathway: AMP biosynthesis via salvage pathway (purine metabolism) in Pseudoalteromonas peptidolytica F12-50-A1.
